Beta oxidation of unsaturated fatty acids (n-9) (mitochondrial) in Haemonchus contortus
Subsystem of Haecon_GEMv07 (haecon-GEM), a genome-scale metabolic model of Haemonchus contortus. It holds 21 reactions and 11 genes.

1. MAR03218
   (13Z)-docosenoyl-CoA + FAD -> FADH2 + trans,cis-2,13-docosadienoyl-CoA  (mitochondria)
   Genes: V3C99_007870 or V3C99_013637

2. MAR03219
   H2O + trans,cis-2,13-docosadienoyl-CoA -> 3(S)-hydroxy-13-cis-docosenoyl-CoA  (mitochondria)
   Genes: V3C99_004001 and V3C99_005832 and V3C99_013974

3. MAR03220
   3(S)-hydroxy-13-cis-docosenoyl-CoA + NAD+ -> 3-oxo-13cis-docosenoyl-CoA + H+ + NADH  (mitochondria)
   Genes: V3C99_005832 and V3C99_009075 and V3C99_018939

4. MAR03221
   3-oxo-13cis-docosenoyl-CoA + CoA -> (11Z)-eicosenoyl-CoA + acetyl-CoA  (mitochondria)
   Genes: V3C99_000507 and V3C99_002456 and V3C99_005832

5. MAR03222
   (11Z)-eicosenoyl-CoA + FAD -> FADH2 + trans,cis-2,11-eicosadienoyl-CoA  (mitochondria)
   Genes: V3C99_007870 or V3C99_013637

6. MAR03223
   H2O + trans,cis-2,11-eicosadienoyl-CoA -> 3(S)-hydroxy-11-cis-eicosenoyl-CoA  (mitochondria)
   Genes: V3C99_004001 and V3C99_005832 and V3C99_013974

7. MAR03224
   3(S)-hydroxy-11-cis-eicosenoyl-CoA + NAD+ -> 3-oxo-11-cis-eicosenoyl-CoA + H+ + NADH  (mitochondria)
   Genes: V3C99_005832 and V3C99_009075 and V3C99_018939

8. MAR03225
   3-oxo-11-cis-eicosenoyl-CoA + CoA -> acetyl-CoA + oleoyl-CoA  (mitochondria)
   Genes: V3C99_000507 and V3C99_002456 and V3C99_005832

9. MAR03226
   FAD + oleoyl-CoA -> FADH2 + trans,cis-octadeca-2,9-dienoyl-CoA  (mitochondria)
   Genes: V3C99_007870 or V3C99_013637

10. MAR03227
   H2O + trans,cis-octadeca-2,9-dienoyl-CoA -> (S)-3-hydroxyoleyleoyl-CoA  (mitochondria)
   Genes: V3C99_004001 and V3C99_005832 and V3C99_013974

11. MAR03228
   (S)-3-hydroxyoleyleoyl-CoA + NAD+ -> 3-oxooleoyl-CoA + H+ + NADH  (mitochondria)
   Genes: V3C99_005832 and V3C99_009075 and V3C99_018939

12. MAR03229
   3-oxooleoyl-CoA + CoA -> 7-hexadecenoyl-CoA + acetyl-CoA  (mitochondria)
   Genes: V3C99_000507 and V3C99_002456 and V3C99_005832

13. MAR03230
   7-hexadecenoyl-CoA + FAD -> FADH2 + trans,cis-hexadeca-2,7-dienoyl-CoA  (mitochondria)
   Genes: V3C99_007870 or V3C99_013637
   Evidence: PMID 1047780, 8973539, 11135616

14. MAR03231
   H2O + trans,cis-hexadeca-2,7-dienoyl-CoA -> (S)-3-hydroxy-7-hexadecenoyl-CoA  (mitochondria)
   Genes: V3C99_004001 and V3C99_005832 and V3C99_013974
   Evidence: PMID 9920399, 10407780, 9568246, 7923814

15. MAR03232
   (S)-3-hydroxy-7-hexadecenoyl-CoA + NAD+ -> 3-oxo-7-hexadecenoyl-CoA + H+ + NADH  (mitochondria)
   Genes: V3C99_005832 and V3C99_009075 and V3C99_018939
   Evidence: PMID 7923814, 8319713, 11427448, 9920399

16. MAR03233
   3-oxo-7-hexadecenoyl-CoA + CoA -> 5-tetradecenoyl-CoA + acetyl-CoA  (mitochondria)
   Genes: V3C99_000507 and V3C99_002456 and V3C99_005832
   Evidence: PMID 7923814, 9920399, 9568246

17. MAR03234
   5-tetradecenoyl-CoA + FAD -> FADH2 + trans,cis-myristo-2,5-dienoyl-CoA  (mitochondria)
   Genes: V3C99_007870 or V3C99_013637
   Evidence: PMID 1047780, 8973539, 11135616

18. MAR03235
   H2O + trans,cis-myristo-2,5-dienoyl-CoA -> cis-(3S)-hydroxytetradec-5-enoyl-CoA  (mitochondria)
   Genes: V3C99_004001 and V3C99_005832 and V3C99_013974
   Evidence: PMID 9568246, 7923814, 9920399, 10407780

19. MAR03236
   cis-(3S)-hydroxytetradec-5-enoyl-CoA + NAD+ -> 3-oxomyrist-5-enoyl-CoA + H+ + NADH  (mitochondria)
   Genes: V3C99_005832 and V3C99_009075 and V3C99_018939
   Evidence: PMID 8319713, 11427448, 9920399, 7923814

20. MAR03237
   3-oxomyrist-5-enoyl-CoA + CoA -> (3Z)-dodecenoyl-CoA + acetyl-CoA  (mitochondria)
   Genes: V3C99_000507 and V3C99_002456 and V3C99_005832
   Evidence: PMID 9920399, 9568246, 7923814

21. 3-cis-Dodecenoyl-CoA delta3-cis-delta2-trans-isomerase
   (2E)-dodecenoyl-CoA <-> (3Z)-dodecenoyl-CoA  (mitochondria)
   Genes: V3C99_011883 or V3C99_013502
   Evidence: PMID 8486162